Organism: Cupriavidus taiwanensis LMG 19424. Proteins placed by automatic annotation (unreviewed entries).

Sub-pathway: isopentenyl diphosphate from 1-deoxy-D-xylulose 5-phosphate
Step 2 of 6: 2-C-methyl-D-erythritol 4-phosphate cytidylyltransferase (EC 2.7.7.60). Genes: ispD (RALTA_A1370, B3R4U3)
  2-C-methyl-D-erythritol 4-phosphate + CTP + H(+) = 4-CDP-2-C-methyl-D-erythritol + diphosphate [RHEA:13429]
Step 5 of 6: (E)-4-hydroxy-3-methylbut-2-enyl-diphosphate synthase (flavodoxin) (EC 1.17.7.3). Genes: ispG (RALTA_A1909, B3R1K2)
  (2E)-4-hydroxy-3-methylbut-2-enyl diphosphate + oxidized [flavodoxin] + H2O + 2 H(+) = 2-C-methyl-D-erythritol 2,4-cyclic diphosphate + reduced [flavodoxin] [RHEA:43604]
Step 6 of 6: 4-hydroxy-3-methylbut-2-enyl diphosphate reductase (EC 1.17.7.4). Genes: lytB (RALTA_B1952, B3RCA6)
  isopentenyl diphosphate + 2 oxidized [2Fe-2S]-[ferredoxin] + H2O = (2E)-4-hydroxy-3-methylbut-2-enyl diphosphate + 2 reduced [2Fe-2S]-[ferredoxin] + 2 H(+) [RHEA:24488]
  dimethylallyl diphosphate + 2 oxidized [2Fe-2S]-[ferredoxin] + H2O = (2E)-4-hydroxy-3-methylbut-2-enyl diphosphate + 2 reduced [2Fe-2S]-[ferredoxin] + 2 H(+) [RHEA:24825]
Step 6 of 6: 4-hydroxy-3-methylbut-2-enyl diphosphate reductase (EC 1.17.7.4). Genes: ispH (RALTA_A2505, B3R6F5)
  dimethylallyl diphosphate + 2 oxidized [2Fe-2S]-[ferredoxin] + H2O = (2E)-4-hydroxy-3-methylbut-2-enyl diphosphate + 2 reduced [2Fe-2S]-[ferredoxin] + 2 H(+) [RHEA:24825]
  isopentenyl diphosphate + 2 oxidized [2Fe-2S]-[ferredoxin] + H2O = (2E)-4-hydroxy-3-methylbut-2-enyl diphosphate + 2 reduced [2Fe-2S]-[ferredoxin] + 2 H(+) [RHEA:24488]

Pathway: isopentenyl diphosphate biosynthesis via DXP pathway (isoprenoid biosynthesis) in Cupriavidus taiwanensis LMG 19424.
